XMP biosynthesis via salvage pathway in Maridesulfovibrio gilichinskyi

Class: Purine metabolism. Proteins placed by automatic annotation (unreviewed entries).

Other members. Genes: SAMN06295933_0368 (A0A1X7C5B0)
